Glycerophospholipid metabolism - Sinorhizobium sp. CCBAU 05631
KEGG pathway sino00564
Organism: Sinorhizobium sp. CCBAU 05631 (Prokaryotes > Bacteria > Alphaproteobacteria > Sinorhizobium)
Genes are placed on KEGG's reference pathway by orthology. The organism may not use every step.
Class: Metabolism > Lipid metabolism

## Phosphatidylcholine (PC) biosynthesis, PE => PC (module M00091, complete in this genome)
1. Phosphatidylethanolamine => Phosphatidyl-N-methylethanolamine. S-Adenosyl-L-methionine + Phosphatidylethanolamine <=> S-Adenosyl-L-homocysteine + Phosphatidyl-N-methylethanolamine (R02056, EC 2.1.1.17). Catalysed by phosphatidylethanolamine/phosphatidyl-N-methylethanolamine N-methyltransferase: SS05631_c41130.
2. Phosphatidyl-N-methylethanolamine => Phosphatidyl-N-dimethylethanolamine. S-Adenosyl-L-methionine + Phosphatidyl-N-methylethanolamine <=> S-Adenosyl-L-homocysteine + Phosphatidyl-N-dimethylethanolamine (R03424, EC 2.1.1.71). Catalysed by phosphatidylethanolamine/phosphatidyl-N-methylethanolamine N-methyltransferase: SS05631_c41130.
3. Phosphatidyl-N-dimethylethanolamine => Phosphatidylcholine. S-Adenosyl-L-methionine + Phosphatidyl-N-dimethylethanolamine <=> S-Adenosyl-L-homocysteine + Phosphatidylcholine (R01320, EC 2.1.1.71). Catalysed by phosphatidylethanolamine/phosphatidyl-N-methylethanolamine N-methyltransferase: SS05631_c41130.

## Phosphatidylethanolamine (PE) biosynthesis, PA => PS => PE (module M00093, complete in this genome)
1. Phosphatidate => CDP-diacylglycerol. CTP + Phosphatidate <=> Diphosphate + CDP-diacylglycerol (R01799, EC 2.7.7.41). Catalysed by phosphatidate cytidylyltransferase: SS05631_c12830, SS05631_c01250.
2. CDP-diacylglycerol => Phosphatidylserine. CDP-diacylglycerol + L-Serine <=> CMP + Phosphatidylserine (R01800, EC 2.7.8.8). Catalysed by CDP-diacylglycerol---serine O-phosphatidyltransferase: SS05631_c08550.
3. Phosphatidylserine => Phosphatidylethanolamine. Phosphatidylserine <=> Phosphatidylethanolamine + CO2 (R02055, EC 4.1.1.65). Catalysed by phosphatidylserine decarboxylase: SS05631_c08540.

## Further reactions
* 1,2-Diacyl-sn-glycerol => Phosphatidate. ATP + 1,2-Diacyl-sn-glycerol <=> ADP + Phosphatidate (R02240, EC 2.7.1.107). Catalysed by diacylglycerol kinase (ATP): SS05631_c19050.
* 1,2-Diacyl-sn-glycerol => Diacylglycerylhomoserine. 1,2-Diacyl-sn-glycerol + S-Adenosyl-L-methionine <=> Diacylglycerylhomoserine + 5'-Methylthioadenosine (R09072). Catalysed by S-adenosylmethionine-diacylglycerol 3-amino-3-carboxypropyl transferase: SS05631_c22680.
* Diacylglycerylhomoserine => Diacylglyceryl-N,N,N-trimethylhomoserine. Diacylglycerylhomoserine + 3 S-Adenosyl-L-methionine <=> Diacylglyceryl-N,N,N-trimethylhomoserine + 3 S-Adenosyl-L-homocysteine (R09073). Catalysed by S-adenosylmethionine-diacylgycerolhomoserine-N-methlytransferase: SS05631_c22690.
* sn-Glycero-3-phosphocholine => sn-Glycerol 3-phosphate + Choline. sn-Glycero-3-phosphocholine + H2O <=> Choline + sn-Glycerol 3-phosphate (R01030, EC 3.1.4.46). Catalysed by glycerophosphoryl diester phosphodiesterase: SS05631_c19780, SS05631_c08100.
* sn-Glycerol 3-phosphate <=> Glycerone phosphate. sn-Glycerol 3-phosphate + NAD+ <=> Glycerone phosphate + NADH + H+ (R00842, EC 1.1.1.94). Catalysed by glycerol-3-phosphate dehydrogenase (NAD(P)+): SS05631_c35140.
* 1-Acyl-sn-glycerol 3-phosphate => Phosphatidate. Phosphatidate + CoA <=> 1-Acyl-sn-glycerol 3-phosphate + Acyl-CoA (R02241, EC 2.3.1.51). Catalysed by 1-acyl-sn-glycerol-3-phosphate acyltransferase: SS05631_c30690.
* sn-Glycerol 3-phosphate <=> Glycerone phosphate. sn-Glycerol 3-phosphate + NADP+ <=> Glycerone phosphate + NADPH + H+ (R00844, EC 1.1.1.94). Catalysed by glycerol-3-phosphate dehydrogenase (NAD(P)+): SS05631_c35140.
* sn-Glycerol 3-phosphate <=> Glycerone phosphate. sn-Glycerol 3-phosphate + FAD <=> Glycerone phosphate + FADH2 (R00848, EC 1.1.5.3). Catalysed by glycerol-3-phosphate dehydrogenase: SS05631_c34610, SS05631_c28950.
* sn-Glycerol 3-phosphate => 1-Acyl-sn-glycerol 3-phosphate. Acyl phosphate + sn-Glycerol 3-phosphate <=> 1-Acyl-sn-glycerol 3-phosphate + Orthophosphate (R12241, EC 2.3.1.275). Catalysed by acyl phosphate:glycerol-3-phosphate acyltransferase: SS05631_c10620.
* sn-Glycero-3-phosphoethanolamine => Ethanolamine + sn-Glycerol 3-phosphate. sn-Glycero-3-phosphoethanolamine + H2O <=> Ethanolamine + sn-Glycerol 3-phosphate (R01470, EC 3.1.4.46). Catalysed by glycerophosphoryl diester phosphodiesterase: SS05631_c19780, SS05631_c08100.
* CDP-diacylglycerol + Phosphatidylglycerol => Cardiolipin. Phosphatidylglycerol + CDP-diacylglycerol <=> Cardiolipin + CMP (R02030, EC 2.7.8.41). Catalysed by cardiolipin synthase (CMP-forming): SS05631_c09010.
* Phosphatidylglycerol => Cardiolipin. 2 Phosphatidylglycerol <=> Cardiolipin + Glycerol (R07390, EC 2.7.8.-). Catalysed by cardiolipin synthase A/B: SS05631_c13040.
* Phosphatidylglycerol => Cardiolipin. Phosphatidylglycerol + Phosphatidylethanolamine <=> Cardiolipin + Ethanolamine (R11062, EC 2.7.8.-). Catalysed by cardiolipin synthase C: SS05631_c10010.
* CDP-diacylglycerol => Phosphatidylcholine. CDP-diacylglycerol + Choline <=> CMP + Phosphatidylcholine (R05794, EC 2.7.8.24). Catalysed by phosphatidylcholine synthase: SS05631_c14470.

## Other genes on the map
* SS05631_c32810: Lysophospholipase L2 [K01048; EC 3.1.1.5]

## Modules complete in this genome
* Phosphatidylcholine (PC) biosynthesis, PE => PC (M00091)
* Phosphatidylethanolamine (PE) biosynthesis, PA => PS => PE (M00093)
